IMP biosynthesis via de novo pathway in Thermocrinis minervae

Class: Purine metabolism. Proteins placed by automatic annotation (unreviewed entries).

Sub-pathway: IMP from 5-formamido-1-(5-phospho-D-ribosyl)imidazole-4-carboxamide
Step 1 of 1: IMP cyclohydrolase (EC 3.5.4.10); phosphoribosylaminoimidazolecarboxamide formyltransferase (EC 2.1.2.3). Genes: purH (SAMN05444391_1152, A0A1M6SSV8)
  IMP + H2O = 5-formamido-1-(5-phospho-D-ribosyl)imidazole-4-carboxamide [RHEA:18445]
  (6R)-10-formyltetrahydrofolate + 5-amino-1-(5-phospho-beta-D-ribosyl)imidazole-4-carboxamide = 5-formamido-1-(5-phospho-D-ribosyl)imidazole-4-carboxamide + (6S)-5,6,7,8-tetrahydrofolate [RHEA:22192]

Sub-pathway: N(1)-(5-phospho-D-ribosyl)glycinamide from 5-phospho-alpha-D-ribose 1-diphosphate
Step 1 of 2: amidophosphoribosyltransferase (EC 2.4.2.14). Genes: purF (SAMN05444391_1526, A0A1M6TMM2)
  5-phospho-beta-D-ribosylamine + L-glutamate + diphosphate = 5-phospho-alpha-D-ribose 1-diphosphate + L-glutamine + H2O [RHEA:14905]
Step 2 of 2: phosphoribosylamine--glycine ligase (EC 6.3.4.13). Genes: purD (SAMN05444391_0977, A0A1M6SCN6)
  5-phospho-beta-D-ribosylamine + glycine + ATP = N(1)-(5-phospho-beta-D-ribosyl)glycinamide + ADP + phosphate + H(+) [RHEA:17453]

Sub-pathway: N(2)-formyl-N(1)-(5-phospho-D-ribosyl)glycinamide from N(1)-(5-phospho-D-ribosyl)glycinamide (10-formyl THF route)
Step 1 of 1: phosphoribosylglycinamide formyltransferase 1 (EC 2.1.2.2). Genes: purN (SAMN05444391_0483, A0A1M6R1V5)
  N(1)-(5-phospho-beta-D-ribosyl)glycinamide + (6R)-10-formyltetrahydrofolate = N(2)-formyl-N(1)-(5-phospho-beta-D-ribosyl)glycinamide + (6S)-5,6,7,8-tetrahydrofolate + H(+) [RHEA:15053]

Sub-pathway: 5-amino-1-(5-phospho-D-ribosyl)imidazole from N(2)-formyl-N(1)-(5-phospho-D-ribosyl)glycinamide
Step 1 of 2: phosphoribosylformylglycinamidine synthase (EC 6.3.5.3). Genes: purL (SAMN05444391_0012, A0A1M6PZ86)
  N(2)-formyl-N(1)-(5-phospho-beta-D-ribosyl)glycinamide + L-glutamine + ATP + H2O = 2-formamido-N(1)-(5-O-phospho-beta-D-ribosyl)acetamidine + L-glutamate + ADP + phosphate + H(+) [RHEA:17129]
Step 1 of 2: phosphoribosylformylglycinamidine synthase (EC 6.3.5.3); glutaminase (EC 3.5.1.2). Genes: purQ (SAMN05444391_0642, A0A1M6RGP5)
  N(2)-formyl-N(1)-(5-phospho-beta-D-ribosyl)glycinamide + L-glutamine + ATP + H2O = 2-formamido-N(1)-(5-O-phospho-beta-D-ribosyl)acetamidine + L-glutamate + ADP + phosphate + H(+) [RHEA:17129]
  L-glutamine + H2O = L-glutamate + NH4(+) [RHEA:15889]
Step 2 of 2: phosphoribosylformylglycinamidine cyclo-ligase (EC 6.3.3.1). Genes: purM (SAMN05444391_0786, A0A1M6RW12)
  2-formamido-N(1)-(5-O-phospho-beta-D-ribosyl)acetamidine + ATP = 5-amino-1-(5-phospho-beta-D-ribosyl)imidazole + ADP + phosphate + H(+) [RHEA:23032]

Sub-pathway: 5-amino-1-(5-phospho-D-ribosyl)imidazole-4-carboxylate from 5-amino-1-(5-phospho-D-ribosyl)imidazole (N5-CAIR route)
Step 1 of 2: 5-(carboxyamino)imidazole ribonucleotide synthase (EC 6.3.4.18). Genes: purK (SAMN05444391_1448, A0A1M6TG79)
  5-amino-1-(5-phospho-beta-D-ribosyl)imidazole + hydrogencarbonate + ATP = 5-carboxyamino-1-(5-phospho-D-ribosyl)imidazole + ADP + phosphate + 2 H(+) [RHEA:19317]
Step 2 of 2: 5-(carboxyamino)imidazole ribonucleotide mutase (EC 5.4.99.18). Genes: purE (SAMN05444391_1240, A0A1M6T033)
  5-carboxyamino-1-(5-phospho-D-ribosyl)imidazole + H(+) = 5-amino-1-(5-phospho-D-ribosyl)imidazole-4-carboxylate [RHEA:13193]

Sub-pathway: 5-amino-1-(5-phospho-D-ribosyl)imidazole-4-carboxamide from 5-amino-1-(5-phospho-D-ribosyl)imidazole-4-carboxylate
Step 1 of 2: phosphoribosylaminoimidazolesuccinocarboxamide synthase (EC 6.3.2.6). Genes: purC (SAMN05444391_1450, A0A1M6TGY2)
  5-amino-1-(5-phospho-D-ribosyl)imidazole-4-carboxylate + L-aspartate + ATP = (2S)-2-[5-amino-1-(5-phospho-beta-D-ribosyl)imidazole-4-carboxamido]succinate + ADP + phosphate + 2 H(+) [RHEA:22628]
Step 2 of 2: adenylosuccinate lyase (EC 4.3.2.2). Genes: SAMN05444391_1389 (A0A1M6TCF4)
  N(6)-(1,2-dicarboxyethyl)-AMP = fumarate + AMP [RHEA:16853]
  (2S)-2-[5-amino-1-(5-phospho-beta-D-ribosyl)imidazole-4-carboxamido]succinate = 5-amino-1-(5-phospho-beta-D-ribosyl)imidazole-4-carboxamide + fumarate [RHEA:23920]
